L-isoleucine biosynthesis I (from threonine)

Organism: Medicago truncatula
Source: MtruncatulaCyc table of 20230103 (computationally predicted pathway/genome database)

Identifier: ILEUSYN-PWY
Pathway class: L-isoleucine Biosynthesis
Part of: superpathway of L-isoleucine biosynthesis I; superpathway of branched chain amino acid biosynthesis
Linked pathways: L-threonine -> L-threonine biosynthesis
Evidence in the reference record: experimental

Summary (from the reference record of this pathway):
All three branched-chain amino acids, leucine, isoleucine and valine, are essential amino acids, which human and animals must obtain from their diet. The biosynthesis pathways in plants are largely inferred from microbial pathways. Valine and leucine are both derived from pyruvate. Their biosynthesis shares the same initial steps. On the other hand, isoleucine is derived from threonine. However, the isoleucine biosynthesis pathway is almost parallel to valine biosynthesis, except for its first step which involves a threonine deaminase. These two pathways share four common enzymes, each enzyme has dual substrate specificity. Many steps in the branched-chain amino acid biosynthesis pathways are commercially significant targets for herbicides. They include threonine deaminase, acetolactate synthase, and ketol-acid reductoisomerase. This pathway occurs in plastids.

Reactions in order:
1. L-threonine => (Z)-2-aminobutenoate + H2O (RXN-15122)
   enzyme: enzyme, encoded by MtrunA17_Chr1g0179661
2. (Z)-2-aminobutenoate => 2-iminobutanoate (RXN-15121; spontaneous)
3. 2-iminobutanoate + H2O => 2-oxobutanoate + ammonium (EC 3.5.99.10; RXN-15123; spontaneous)
   follows step 1
4. H+ + pyruvate + 2-oxobutanoate => (S)-2-aceto-2-hydroxybutanoate + CO2 (EC 2.2.1.6; ACETOOHBUTSYN-RXN)
   no enzyme is linked to this step in the database
   follows step 1
5. H+ + (S)-2-aceto-2-hydroxybutanoate + NADPH => (R)-2,3-dihydroxy-3-methylpentanoate + NADP+ (EC 1.1.1.86; ACETOOHBUTREDUCTOISOM-RXN)
   no enzyme is linked to this step in the database
6. (R)-2,3-dihydroxy-3-methylpentanoate => (3S)-3-methyl-2-oxopentanoate + H2O (EC 4.2.1.9; DIHYDROXYMETVALDEHYDRAT-RXN)
   no enzyme is linked to this step in the database
7. L-glutamate + (3S)-3-methyl-2-oxopentanoate => L-isoleucine + 2-oxoglutarate (EC 2.6.1.42; BRANCHED-CHAINAMINOTRANSFERILEU-RXN)
   no enzyme is linked to this step in the database

Genes (1): MtrunA17_Chr1g0179661
